One subsystem of AGORA2 Campylobacter hyointestinalis subsp hyointestinalis LMG 9260, a genome-scale metabolic model of Campylobacter hyointestinalis subsp hyointestinalis LMG 9260, version 2.01: 3 reactions and 4 genes.

reaction | equation | compartment | EC | gene rule | PMID
Superoxide Dismutase | 2 H+ + 2 superoxide => Hydrogen peroxide + O2 | cytosol | 1.15.1.1 | g.240203.CDS.1286 or g.240203.CDS.332 | -
hydrogen peroxide reductase (thioredoxin) | Hydrogen peroxide + Reduced thioredoxin => 2 H2O + Oxidized thioredoxin | cytosol | 1.11.1.7 | g.240203.CDS.600 | -
Hydrogen-Peroxide:Hydrogen-Peroxide Oxidoreductase Ec:1.11.1.6 | 2 Hydrogen peroxide => 2 H2O + O2 | cytosol | 1.11.1.6 | g.240203.CDS.378 or g.240203.CDS.378 | -

Genes: g.240203.CDS.1286, g.240203.CDS.332, g.240203.CDS.600, g.240203.CDS.378

Subsystem: ROS detoxification